Dickeya poaceiphila NCPPB 569

Carbohydrate-active enzymes of this genome, by CAZy family (locus or protein name [GenBank protein]).
Taxonomy ID: 568768
Lineage: cellular organisms; Bacteria; Pseudomonadati; Pseudomonadota; Gammaproteobacteria; Enterobacterales; Pectobacteriaceae; Dickeya
Glycoside Hydrolases (GH) in 35 proteins; GlycosylTransferases (GT) in 45 proteins; Polysaccharide Lyases (PL) in 8 proteins; Carbohydrate Esterases (CE) in 5 proteins; Carbohydrate-Binding Modules (CBM) in 7 proteins

GH1 (3): Dpoa569_003570 [QDX31545.1]; Dpoa569_001574 (AscB) [QDX29781.1]; Dpoa569_000696 [QDX29016.1]
GH2 (1): Dpoa569_002410 [QDX30528.1]
GH3 (3): Dpoa569_001511 (NagZ) [QDX29723.1]; Dpoa569_002278 [QDX30410.1]; Dpoa569_002237 (BglX) [QDX30373.1]
GH8 (1): Dpoa569_000095 [QDX28484.1]
GH23 (4): Dpoa569_000522 (SltY) [QDX28860.1]; Dpoa569_001316 [QDX31941.1]; Dpoa569_002843 (MltC) [QDX30917.1]; Dpoa569_000897 (MltF) [QDX29189.1]
GH23+CBM50+CBM50 (1): Dpoa569_000820 (MltD) [QDX29125.1]
GH24 (1): Dpoa569_001371 [QDX29595.1]
GH28 (1): Dpoa569_000250 [QDX28614.1]
GH31 (1): Dpoa569_001517 [QDX29729.1]
GH32 (1): Dpoa569_003603 [QDX31577.1]
GH33 (2): Dpoa569_000071 [QDX28461.1]; Dpoa569_000637 [QDX28965.1]
GH36 (1): Dpoa569_002327 [QDX30455.1]
GH73 (1): Dpoa569_001431 (FlgJ) [QDX29652.1]
GH77 (1): Dpoa569_000329 (MalQ) [QDX28684.1]
GH102 (1): Dpoa569_002817 (MltA) [QDX30896.1]
GH103 (2): Dpoa569_003212 (MltB) [QDX31242.1]; Dpoa569_001751 [QDX29944.1]
GH104 (3): Dpoa569_001401 [QDX29625.1]; Dpoa569_003272 [QDX31290.1]; Dpoa569_001294 [QDX29541.1]
GH105 (1): Dpoa569_000652 [QDX28979.1]
GH186 (1): Dpoa569_0001500 [QDX29693.1]
GHnc (3): Dpoa569_002901 [QDX30970.1]; Dpoa569_002906 [QDX32039.1]; Dpoa569_0001523 (MltG) [QDX29714.1]
GT1 (1): Dpoa569_001204 [QDX29461.1]
GT2 (12): Dpoa569_003235 [QDX31262.1]; Dpoa569_002480 [QDX30590.1]; Dpoa569_003769 [QDX31725.1]; Dpoa569_003890 (ArnC) [QDX31837.1]; Dpoa569_000091 (BcsA) [QDX28480.1]; Dpoa569_003476 [QDX31467.1]; Dpoa569_001180 [QDX29441.1]; Dpoa569_003439 [QDX31437.1]; Dpoa569_002474 [QDX30584.1]; Dpoa569_003238 [QDX31265.1]; Dpoa569_001479 (MdoH) [QDX29694.1]; Dpoa569_001459 [QDX29676.1]
GT4 (9): Dpoa569_003438 [QDX32063.1]; Dpoa569_002483 [QDX30593.1]; Dpoa569_003766 [QDX31723.1]; Dpoa569_002482 [QDX30592.1]; Dpoa569_003241 [QDX31267.1]; Dpoa569_003236 [QDX31263.1]; Dpoa569_002481 [QDX30591.1]; Dpoa569_003437 [QDX31436.1]; Dpoa569_003767 [QDX31724.1]
GT5 (1): Dpoa569_000318 (GlgA) [QDX31882.1]
GT9 (4): Dpoa569_003758 (RfaF) [QDX31715.1]; Dpoa569_003763 [QDX31720.1]; Dpoa569_003765 (RfaQ) [QDX31722.1]; Dpoa569_003759 (RfaC) [QDX31716.1]
GT19 (1): Dpoa569_002781 (LpxB) [QDX30862.1]
GT26 (1): Dpoa569_000264 (RffM) [QDX28627.1]
GT28 (1): Dpoa569_000604 (MurG) [QDX28936.1]
GT30 (1): Dpoa569_003768 [QDX32082.1]
GT35 (2): Dpoa569_000328 (MalP) [QDX28683.1]; Dpoa569_000319 [QDX28675.1]
GT41 (1): Dpoa569_001455 [QDX31954.1]
GT51 (3): Dpoa569_000847 (MrcB) [QDX29149.1]; Dpoa569_003640 (MtgA) [QDX31611.1]; Dpoa569_000347 (MrcA) [QDX28702.1]
GT56 (1): Dpoa569_000262 [QDX28625.1]
GT81 (1): Dpoa569_001918 [QDX30082.1]
GT83 (1): Dpoa569_003893 (ArnT) [QDX31840.1]
GT119 (2): Dpoa569_0002617 (MrdB) [QDX30690.1]; Dpoa569_0000626 (FtsW) [QDX28935.1]
GT120 (1): Dpoa569_0000286 (WzyE) [QDX28626.1]
GT122 (1): Dpoa569_0003259 [QDX31264.1]
GTnc (1): Dpoa569_002472 [QDX30582.1]
PL1 (2): Dpoa569_000905 [QDX29196.1]; Dpoa569_000363 [QDX28715.1]
PL2 (1): Dpoa569_001819 [QDX29994.1]
PL3 (1): Dpoa569_001021 [QDX29302.1]
PL9 (2): Dpoa569_002071 [QDX30225.1]; Dpoa569_003915 [QDX31861.1]
PL22 (1): Dpoa569_001798 [QDX29974.1]
PL38 (1): Dpoa569_003639 [QDX31610.1]
CE4 (1): Dpoa569_003022 (PuuE) [QDX31076.1]
CE8 (1): Dpoa569_000903 [QDX29194.1]
CE9 (1): Dpoa569_002567 (NagA) [QDX30670.1]
CE11 (1): Dpoa569_000609 (LpxC) [QDX28941.1]
CE12 (1): Dpoa569_000904 [QDX29195.1]
CBM48+GH13 (1): Dpoa569_000316 (GlgX) [QDX28673.1]
CBM50 (2): Dpoa569_002026 (MepM) [QDX30182.1]; Dpoa569_000805 (NlpD) [QDX29115.1]
CBM50+CBM50 (1): Dpoa569_000487 (AmiB) [QDX28825.1]
CBM108 (1): Dpoa569_0002254 [QDX30368.1]
CBMnc+GH13 (1): Dpoa569_000315 (GlgB) [QDX28672.1]